Ubiquinone and other terpenoid-quinone biosynthesis - Paraurantiacibacter namhicola
KEGG pathway anh00130
Organism: Paraurantiacibacter namhicola (Prokaryotes > Bacteria > Alphaproteobacteria > Paraurantiacibacter)
Projected from a reference pathway through KEGG orthologs, so not all of it need apply to this organism.
Class: Metabolism > Metabolism of cofactors and vitamins

Ubiquinone biosynthesis, prokaryotes, chorismate (+ polyprenyl-PP) => ubiquinol (module M00117, partly present)
1. Chorismate <=> 4-Hydroxybenzoate. Reaction R01302. No gene is listed for this step.
2. 4-Hydroxybenzoate + all-trans-Polyprenyl diphosphate => 4-Hydroxy-3-polyprenylbenzoate. all-trans-Polyprenyl diphosphate + 4-Hydroxybenzoate <=> 4-Hydroxy-3-polyprenylbenzoate + Diphosphate (R05000, EC 2.5.1.39). Catalysed by 4-hydroxybenzoate polyprenyltransferase: ubiA (A6F65_02061).
3. 4-Hydroxy-3-polyprenylbenzoate => 2-Polyprenylphenol. Reaction R04985. No gene is listed for this step.
4. 2-Polyprenylphenol => 2-Polyprenyl-6-hydroxyphenol. Reaction R08768. No gene is listed for this step.
5. 2-Polyprenyl-6-hydroxyphenol => 2-Polyprenyl-6-methoxyphenol. 2-Polyprenyl-6-hydroxyphenol + S-Adenosyl-L-methionine <=> 2-Polyprenyl-6-methoxyphenol + S-Adenosyl-L-homocysteine (R08769, EC 2.1.1.222). Catalysed by 2-polyprenyl-6-hydroxyphenyl methylase / 3-demethylubiquinone-9 3-methyltransferase: ubiG_1 (A6F65_00167).
6. 2-Polyprenyl-6-methoxyphenol => 2-Methoxy-6-all-trans-polyprenyl-1,4-benzoquinol. 2-Polyprenyl-6-methoxyphenol + Oxygen <=> 2-Methoxy-6-all-trans-polyprenyl-1,4-benzoquinol + H2O (R12658, EC 1.14.13.-). Catalysed by 2-octaprenyl-6-methoxyphenol hydroxylase: ubiF (A6F65_01061).
7. 2-Methoxy-6-all-trans-polyprenyl-1,4-benzoquinol => 5-Methoxy-2-methyl-3-(all-trans-polyprenyl)benzene-1,4-diol. S-Adenosyl-L-methionine + 2-Methoxy-6-all-trans-polyprenyl-1,4-benzoquinol <=> S-Adenosyl-L-homocysteine + 5-Methoxy-2-methyl-3-(all-trans-polyprenyl)benzene-1,4-diol (R09737, EC 2.1.1.201). Catalysed by demethylmenaquinone methyltransferase / 2-methoxy-6-polyprenyl-1,4-benzoquinol methylase: ubiE_4 (A6F65_02561).
8. 5-Methoxy-2-methyl-3-(all-trans-polyprenyl)benzene-1,4-diol => 3-Demethylubiquinol. 5-Methoxy-2-methyl-3-(all-trans-polyprenyl)benzene-1,4-diol + Reduced acceptor + Oxygen <=> 3-Demethylubiquinol + Acceptor + H2O (R12067, EC 1.14.99.60). Catalysed by 3-demethoxyubiquinol 3-hydroxylase: coq7 (A6F65_00379).
9. 3-Demethylubiquinol => Ubiquinol. S-Adenosyl-L-methionine + 3-Demethylubiquinol <=> S-Adenosyl-L-homocysteine + Ubiquinol (R12657, EC 2.1.1.64). Catalysed by 2-polyprenyl-6-hydroxyphenyl methylase / 3-demethylubiquinone-9 3-methyltransferase: ubiG_1.

Further reactions
Demethylmenaquinol => Menaquinol. Demethylmenaquinol + S-Adenosyl-L-methionine <=> Menaquinol + S-Adenosyl-L-homocysteine (R09736, EC 2.1.1.163). Catalysed by demethylmenaquinone methyltransferase / 2-methoxy-6-polyprenyl-1,4-benzoquinol methylase: ubiE_4.
Links 2-Polyprenyl-3-methyl-6-methoxy-1,4-benzoquinone and 2-Polyprenyl-3-methyl-5-hydroxy-6-methoxy-1,4-benzoquinone. 2-Polyprenyl-3-methyl-6-methoxy-1,4-benzoquinone + Reduced acceptor + Oxygen <=> 2-Polyprenyl-3-methyl-5-hydroxy-6-methoxy-1,4-benzoquinone + Acceptor + H2O (R08775, EC 1.14.13.-). Catalysed by 3-demethoxyubiquinol 3-hydroxylase: coq7.
3-(4-Hydroxyphenyl)pyruvate => Homogentisate. 3-(4-Hydroxyphenyl)pyruvate + Oxygen <=> Homogentisate + CO2 (R02521, EC 1.13.11.27). Catalysed by 4-hydroxyphenylpyruvate dioxygenase: hpd (A6F65_01044).
2-Polyprenyl-6-methoxyphenol + Oxygen <=> 2-Polyprenyl-6-methoxy-1,4-benzoquinone + H2O (R08773, EC 1.14.13.-). Catalysed by 2-octaprenyl-6-methoxyphenol hydroxylase: ubiF.
2-Polyprenyl-6-methoxy-1,4-benzoquinone + S-Adenosyl-L-methionine <=> 2-Polyprenyl-3-methyl-6-methoxy-1,4-benzoquinone + S-Adenosyl-L-homocysteine (R08774). Catalysed by demethylmenaquinone methyltransferase / 2-methoxy-6-polyprenyl-1,4-benzoquinol methylase: ubiE_4.
